N(7)-methylguanine-tRNA biosynthesis in Mucilaginibacter conchicola

Class: tRNA modification. Proteins placed by automatic annotation (unreviewed entries).

Member: tRNA (guanine(46)-N(7))-methyltransferase (EC 2.1.1.33). Genes: trmB (D0C36_13210, A0A372NSX2)
  guanosine(46) in tRNA + S-adenosyl-L-methionine = N(7)-methylguanosine(46) in tRNA + S-adenosyl-L-homocysteine [RHEA:42708]
